Pathway: Caprolactam degradation - Thalassolituus oleivorans MIL-1
KEGG pathway tol00930
Organism: Thalassolituus oleivorans MIL-1 (Prokaryotes > Bacteria > other Gammaproteobacteria > Thalassolituus)
Genes are placed on KEGG's reference pathway by orthology. The organism may not use every step.
Class: Metabolism > Xenobiotics biodegradation and metabolism

Reactions:
  5-Carboxy-2-pentenoyl-CoA => (3S)-3-Hydroxyadipyl-CoA. 5-Carboxy-2-pentenoyl-CoA + H2O <=> (3S)-3-Hydroxyadipyl-CoA (R06942, EC 4.2.1.17). Catalysed by 3-hydroxyacyl-CoA dehydrogenase / enoyl-CoA hydratase / 3-hydroxybutyryl-CoA epimerase: TOL_0717; 3-hydroxyacyl-CoA dehydrogenase / enoyl-CoA hydratase / 3-hydroxybutyryl-CoA epimerase / enoyl-CoA isomerase: TOL_1157.
  (3S)-3-Hydroxyadipyl-CoA => 3-Oxoadipyl-CoA. (3S)-3-Hydroxyadipyl-CoA + NAD+ <=> 3-Oxoadipyl-CoA + NADH + H+ (R06941, EC 1.1.1.35). Catalysed by 3-hydroxyacyl-CoA dehydrogenase / enoyl-CoA hydratase / 3-hydroxybutyryl-CoA epimerase: TOL_0717; 3-hydroxyacyl-CoA dehydrogenase / enoyl-CoA hydratase / 3-hydroxybutyryl-CoA epimerase / enoyl-CoA isomerase: TOL_1157.
  Cyclohexane => Cyclohexanol. Cyclohexane + Oxygen + NADH + H+ <=> Cyclohexanol + NAD+ + H2O (R06945, EC 1.14.15.3). Catalysed by alkane 1-monooxygenase: TOL_1175, TOL_1423.
